Organism: Clostridium ragsdalei P11. Proteins placed by automatic annotation (unreviewed entries).

Sub-pathway: 5-aminolevulinate from L-glutamyl-tRNA(Glu)
Step 1 of 2: glutamyl-tRNA reductase (EC 1.2.1.70). Genes: hemA (CLRAG_37840, A0A1A6AIB3)
  (S)-4-amino-5-oxopentanoate + tRNA(Glu) + NADP(+) = L-glutamyl-tRNA(Glu) + NADPH + H(+) [RHEA:12344]
Step 2 of 2: glutamate-1-semialdehyde 2,1-aminomutase (EC 5.4.3.8). Genes: hemL (CLRAG_37850, A0A1A6AIG0)
  (S)-4-amino-5-oxopentanoate = 5-aminolevulinate [RHEA:14265]

Sub-pathway: coproporphyrinogen-III from 5-aminolevulinate
Step 1 of 4: porphobilinogen synthase (EC 4.2.1.24). Genes: hemB (CLRAG_02590, A0A1A6B390)
  2 5-aminolevulinate = porphobilinogen + 2 H2O + H(+) [RHEA:24064]

Pathway: protoporphyrin-IX biosynthesis (porphyrin-containing compound metabolism) in Clostridium ragsdalei P11.
